Lipid IV(A) biosynthesis in Pseudomonas kairouanensis

Class: Glycolipid biosynthesis. Proteins placed by automatic annotation (unreviewed entries).

Sub-pathway: lipid IV(A) from (3R)-3-hydroxytetradecanoyl-[acyl-carrier-protein] and UDP-N-acetyl-alpha-D-glucosamine
Step 1 of 6: acyl-[acyl-carrier-protein]--UDP-N-acetylglucosamine O-acyltransferase (EC 2.3.1.129). Genes: lpxA (DYL59_03985, A0A4Z0AYV2)
  a (3R)-hydroxyacyl-[ACP] + UDP-N-acetyl-alpha-D-glucosamine = a UDP-3-O-[(3R)-3-hydroxyacyl]-N-acetyl-alpha-D-glucosamine + holo-[ACP] [RHEA:67812]
Step 2 of 6: UDP-3-O-acyl-N-acetylglucosamine deacetylase (EC 3.5.1.108). Genes: lpxC (DYL59_01040, A0A4Z0B0L3)
  a UDP-3-O-[(3R)-3-hydroxyacyl]-N-acetyl-alpha-D-glucosamine + H2O = a UDP-3-O-[(3R)-3-hydroxyacyl]-alpha-D-glucosamine + acetate [RHEA:67816]
Step 4 of 6: UDP-2,3-diacylglucosamine diphosphatase (EC 3.6.1.54). Genes: lpxH (DYL59_09125, A0A4Z0AU87)
  UDP-2-N,3-O-bis[(3R)-3-hydroxytetradecanoyl]-alpha-D-glucosamine + H2O = 2-N,3-O-bis[(3R)-3-hydroxytetradecanoyl]-alpha-D-glucosaminyl 1-phosphate + UMP + 2 H(+) [RHEA:25213]
Step 6 of 6: tetraacyldisaccharide 4'-kinase (EC 2.7.1.130). Genes: lpxK (DYL59_21440, A0A4Z0AJY3)
  a lipid A disaccharide + ATP = a lipid IVA + ADP + H(+) [RHEA:67840]
